Pathway: Glycine, serine and threonine metabolism - Brachyspira murdochii
KEGG pathway brm00260
Organism: Brachyspira murdochii (Prokaryotes > Bacteria > Spirochaetota > Brachyspira)
Derived from the reference map by orthology, which does not show that the pathway is active here.
Class: Metabolism > Amino acid metabolism

Threonine biosynthesis, aspartate => homoserine => threonine (module M00018, complete in this genome)
Step 1: L-Aspartate => 4-Phospho-L-aspartate. ATP + L-Aspartate <=> ADP + 4-Phospho-L-aspartate (R00480, EC 2.7.2.4). Catalysed by aspartate kinase: Bmur_1540.
Step 2: 4-Phospho-L-aspartate => L-Aspartate 4-semialdehyde. L-Aspartate 4-semialdehyde + Orthophosphate + NADP+ <=> 4-Phospho-L-aspartate + NADPH + H+ (R02291, EC 1.2.1.11). Catalysed by aspartate-semialdehyde dehydrogenase: Bmur_1748.
Step 3: L-Aspartate 4-semialdehyde <=> L-Homoserine. L-Homoserine + NAD+ <=> L-Aspartate 4-semialdehyde + NADH + H+ (R01773, EC 1.1.1.3). Catalysed by homoserine dehydrogenase: Bmur_0171. Alternatively: L-Homoserine + NADP+ <=> L-Aspartate 4-semialdehyde + NADPH + H+ (R01775, EC 1.1.1.3). Catalysed by homoserine dehydrogenase: Bmur_0171.
Step 4: L-Homoserine => O-Phospho-L-homoserine. ATP + L-Homoserine <=> ADP + O-Phospho-L-homoserine (R01771, EC 2.7.1.39). Catalysed by homoserine kinase: Bmur_0593.
Step 5: O-Phospho-L-homoserine => L-Threonine. O-Phospho-L-homoserine + H2O <=> L-Threonine + Orthophosphate (R01466, EC 4.2.3.1). Catalysed by threonine synthase: Bmur_0592.

Serine biosynthesis, glycerate-3P => serine (module M00020, partly present)
Step 1: 3-Phospho-D-glycerate <=> 3-Phosphonooxypyruvate. 3-Phospho-D-glycerate + NAD+ <=> 3-Phosphonooxypyruvate + NADH + H+ (R01513, EC 1.1.1.95). Catalysed by D-3-phosphoglycerate dehydrogenase / 2-oxoglutarate reductase: Bmur_2694.
Step 2: 3-Phosphonooxypyruvate <=> O-Phospho-L-serine. Reaction R04173. No gene is listed for this step.
Step 3: O-Phospho-L-serine => L-Serine. O-Phospho-L-serine + H2O <=> L-Serine + Orthophosphate (R00582, EC 3.1.3.3). Catalysed by phosphoserine phosphatase: Bmur_2695.

Further reactions
Glycine <=> L-Serine. 5,10-Methylenetetrahydrofolate + Glycine + H2O <=> Tetrahydrofolate + L-Serine (R00945, EC 2.1.2.1). Catalysed by glycine hydroxymethyltransferase: Bmur_2311.
L-Serine => Pyruvate. L-Serine <=> Pyruvate + Ammonia (R00220, EC 4.3.1.17). Catalysed by L-serine dehydratase: Bmur_2064, Bmur_2065.
L-Threonine <=> Glycine. L-Threonine <=> Glycine + Acetaldehyde (R00751, EC 4.1.2.48). Catalysed by threonine aldolase: Bmur_0380.
Glycine => Guanidinoacetate. L-Arginine + Glycine <=> L-Ornithine + Guanidinoacetate (R00565, EC 2.1.4.1). Catalysed by glycine amidinotransferase: Bmur_0416.
Glycine <=> L-Allothreonine. L-Allothreonine <=> Glycine + Acetaldehyde (R06171, EC 4.1.2.48). Catalysed by threonine aldolase: Bmur_0380.
D-Serine <=> Pyruvate. D-Serine <=> Pyruvate + Ammonia (R00221, EC 4.3.1.18). Catalysed by D-serine dehydratase: Bmur_0789.
L-Serine => L-Tryptophan. L-Serine + Indoleglycerol phosphate <=> L-Tryptophan + D-Glyceraldehyde 3-phosphate + H2O (R02722, EC 4.2.1.20). Catalysed by tryptophan synthase alpha chain: Bmur_2127; tryptophan synthase beta chain: Bmur_0353, Bmur_2128.
D-Glycerate <=> Hydroxypyruvate. D-Glycerate + NAD+ <=> Hydroxypyruvate + NADH + H+ (R01388, EC 1.1.1.29). Catalysed by glycerate dehydrogenase: Bmur_1725.
D-Glycerate => 2-Phospho-D-glycerate. D-Glycerate + ATP <=> 2-Phospho-D-glycerate + ADP (R08572, EC 2.7.1.165). Catalysed by glycerate 2-kinase: Bmur_1135.
2-Phospho-D-glycerate <=> 3-Phospho-D-glycerate (R01518, EC 5.4.2.11). Catalysed by 2,3-bisphosphoglycerate-dependent phosphoglycerate mutase: Bmur_1403.

Modules complete in this genome
Threonine biosynthesis, aspartate => homoserine => threonine (M00018)
